Organism: Capsella grandiflora
Source: PlantRegMap
Method: promoter motif matches that lie in conserved elements or pass the FunTFBS conservation filter

Targets with a functional binding site (FunTFBS) (26):
Cagra.0094s0011, Cagra.0094s0031, Cagra.0096s0044, Cagra.0133s0112, Cagra.0167s0012, Cagra.0434s0063, Cagra.0613s0015, Cagra.0925s0056, Cagra.1036s0037, Cagra.1317s0057, Cagra.1317s0058, Cagra.1504s0056, Cagra.1504s0057, Cagra.1508s0080, Cagra.1838s0002, Cagra.2104s0003, Cagra.2350s0064, Cagra.2438s0022, Cagra.2826s0012, Cagra.2991s0051, Cagra.3392s0001, Cagra.3775s0003, Cagra.5249s0029, Cagra.5341s0005, Cagra.5647s0052,
Cagra.9801s0018

Targets with a motif in a conserved element (104):
Cagra.0003s0038 Cagra.0007s0034 Cagra.0096s0005 Cagra.0096s0087 Cagra.0228s0013 Cagra.0248s0011 Cagra.0338s0017 Cagra.0338s0018 Cagra.0342s0008 Cagra.0342s0035 Cagra.0342s0050 Cagra.0456s0013 Cagra.0463s0003 Cagra.0503s0001 Cagra.0551s0067 Cagra.0562s0010 Cagra.0605s0079 Cagra.0605s0080 Cagra.0612s0024 Cagra.0612s0025 Cagra.0664s0015 Cagra.0664s0036 Cagra.0684s0039 Cagra.0690s0046 Cagra.0690s0047
Cagra.0796s0019 Cagra.0807s0029 Cagra.0824s0022 Cagra.0888s0010 Cagra.0894s0002 Cagra.0897s0017 Cagra.0897s0061 Cagra.0906s0015 Cagra.1013s0060 Cagra.1033s0013 Cagra.1043s0008 Cagra.1043s0010 Cagra.1085s0081 Cagra.1189s0050 Cagra.12206s0002 Cagra.1226s0081 Cagra.12385s0007 Cagra.1393s0001 Cagra.1393s0002 Cagra.1393s0003 Cagra.1398s0043 Cagra.1398s0044 Cagra.1508s0139 Cagra.1508s0140 Cagra.1597s0019
Cagra.1655s0003 Cagra.1671s0182 Cagra.1671s0218 Cagra.1671s0219 Cagra.1695s0004 Cagra.1742s0026 Cagra.1777s0009 Cagra.1777s0010 Cagra.1838s0016 Cagra.1884s0010 Cagra.1945s0003 Cagra.1945s0004 Cagra.1952s0013 Cagra.1952s0032 Cagra.1968s0066 Cagra.2175s0018 Cagra.2175s0019 Cagra.2197s0044 Cagra.2315s0005 Cagra.2350s0013 Cagra.2350s0014 Cagra.2350s0065 Cagra.2495s0029 Cagra.2515s0055 Cagra.2552s0012
Cagra.2637s0004 Cagra.2637s0007 Cagra.3346s0017 Cagra.3364s0016 Cagra.3392s0019 Cagra.3392s0020 Cagra.3501s0013 Cagra.3519s0009 Cagra.3519s0010 Cagra.3675s0007 Cagra.3807s0054 Cagra.3807s0055 Cagra.4031s0011 Cagra.4031s0044 Cagra.4085s0002 Cagra.4195s0001 Cagra.4290s0001 Cagra.4395s0101 Cagra.4396s0023 Cagra.4497s0007 Cagra.4849s0005 Cagra.5118s0049 Cagra.5414s0054 Cagra.5588s0003 Cagra.5770s0008
Cagra.6207s0002 Cagra.6624s0013 Cagra.9490s0002 Cagra.9568s0010

Regulon: Cagra.0917s0063 targets
